A KEGG organism pathway
Organism: Providencia rustigianii (Prokaryotes > Bacteria > Enterobacteria > Providencia)
Derived from the reference map by orthology, which does not show that the pathway is active here.

Reactions:
* L-Leucine <=> 4-Methyl-2-oxopentanoate. L-Leucine + 2-Oxoglutarate <=> 4-Methyl-2-oxopentanoate + L-Glutamate (R01090, EC 2.6.1.42). Catalysed by branched-chain amino acid aminotransferase: ilvE (NCTC6933_03766).
* Enzyme N6-(dihydrolipoyl)lysine => Enzyme N6-(lipoyl)lysine. Enzyme N6-(dihydrolipoyl)lysine + NAD+ <=> Enzyme N6-(lipoyl)lysine + NADH + H+ (R07618, EC 1.8.1.4). Catalysed by dihydrolipoyl dehydrogenase: lpdA (NCTC6933_02734).
* Propanoyl-CoA => (S)-Methylmalonyl-CoA. ATP + Propanoyl-CoA + HCO3- <=> ADP + Orthophosphate + (S)-Methylmalonyl-CoA (R01859, EC 6.4.1.3). Catalysed by acetyl-CoA/propionyl-CoA/long-chain acyl-CoA carboxylase, biotin carboxylase, biotin carboxyl carrier protein: accC_1 (NCTC6933_02292).
* 2-Methylbut-2-enoyl-CoA => (2S,3S)-3-Hydroxy-2-methylbutanoyl-CoA. (2S,3S)-3-Hydroxy-2-methylbutanoyl-CoA <=> 2-Methylbut-2-enoyl-CoA + H2O (R04204, EC 4.2.1.17). Catalysed by enoyl-CoA hydratase: echA8_2 (NCTC6933_00255); 3-hydroxyacyl-CoA dehydrogenase / enoyl-CoA hydratase / 3-hydroxybutyryl-CoA epimerase: fadJ (NCTC6933_02403); 3-hydroxyacyl-CoA dehydrogenase / enoyl-CoA hydratase / 3-hydroxybutyryl-CoA epimerase / enoyl-CoA isomerase: fadB (NCTC6933_00648).
* (2S,3S)-3-Hydroxy-2-methylbutanoyl-CoA <=> 2-Methylacetoacetyl-CoA. (2S,3S)-3-Hydroxy-2-methylbutanoyl-CoA + NAD+ <=> 2-Methylacetoacetyl-CoA + NADH + H+ (R04203, EC 1.1.1.35). Catalysed by 3-hydroxyacyl-CoA dehydrogenase / enoyl-CoA hydratase / 3-hydroxybutyryl-CoA epimerase: fadJ; 3-hydroxyacyl-CoA dehydrogenase / enoyl-CoA hydratase / 3-hydroxybutyryl-CoA epimerase / enoyl-CoA isomerase: fadB.
* 2-Methylacetoacetyl-CoA => Propanoyl-CoA + Acetyl-CoA. Propanoyl-CoA + Acetyl-CoA <=> CoA + 2-Methylacetoacetyl-CoA (R00927, EC 2.3.1.16). Catalysed by acetyl-CoA acyltransferase: fadA (NCTC6933_00647), fadI (NCTC6933_02404).
* Acetyl-CoA <=> Acetoacetyl-CoA. 2 Acetyl-CoA <=> CoA + Acetoacetyl-CoA (R00238, EC 2.3.1.16). Catalysed by acetyl-CoA acyltransferase: fadA, fadI.
* 2-Methylprop-2-enoyl-CoA => (S)-3-Hydroxyisobutyryl-CoA. 2-Methylprop-2-enoyl-CoA + H2O <=> (S)-3-Hydroxyisobutyryl-CoA (R04224, EC 4.2.1.17). Catalysed by enoyl-CoA hydratase: echA8_2; 3-hydroxyacyl-CoA dehydrogenase / enoyl-CoA hydratase / 3-hydroxybutyryl-CoA epimerase: fadJ; 3-hydroxyacyl-CoA dehydrogenase / enoyl-CoA hydratase / 3-hydroxybutyryl-CoA epimerase / enoyl-CoA isomerase: fadB.
* 3-Methylcrotonyl-CoA <=> 3-Hydroxyisovaleryl-CoA. 3-Hydroxyisovaleryl-CoA <=> 3-Methylcrotonyl-CoA + H2O (R04137, EC 4.2.1.17). Catalysed by enoyl-CoA hydratase: echA8_2; 3-hydroxyacyl-CoA dehydrogenase / enoyl-CoA hydratase / 3-hydroxybutyryl-CoA epimerase: fadJ; 3-hydroxyacyl-CoA dehydrogenase / enoyl-CoA hydratase / 3-hydroxybutyryl-CoA epimerase / enoyl-CoA isomerase: fadB.
* L-Valine <=> 3-Methyl-2-oxobutanoic acid. L-Valine + 2-Oxoglutarate <=> 3-Methyl-2-oxobutanoic acid + L-Glutamate (R01214, EC 2.6.1.42). Catalysed by branched-chain amino acid aminotransferase: ilvE.
* L-Isoleucine <=> (S)-3-Methyl-2-oxopentanoic acid. L-Isoleucine + 2-Oxoglutarate <=> (S)-3-Methyl-2-oxopentanoic acid + L-Glutamate (R02199, EC 2.6.1.42). Catalysed by branched-chain amino acid aminotransferase: ilvE.

Name of this pathway: Valine, leucine and isoleucine degradation - Providencia rustigianii
KEGG pathway prj00280
Class: Metabolism > Amino acid metabolism
